12 > 3 > 3 > 1 > 1
Solanum tuberosum, MapMan bin assignment (Mercator4 v7, UniTato)

Identifier: 12.3.3.1.1
Parent bin: 12 > 3 > 3 > 1

Genes assigned to this bin (2):
- Soltu.DM.09G003840
- Soltu.DM.09G003930
